Pyridoxine 5'-phosphate biosynthesis in Brunnivagina elsteri CCALA 953

Class: Cofactor biosynthesis. Proteins placed by automatic annotation (unreviewed entries).

Sub-pathway: pyridoxine 5'-phosphate from D-erythrose 4-phosphate
Step 4 of 5: 4-hydroxythreonine-4-phosphate dehydrogenase (EC 1.1.1.262). Genes: pdxA (CK510_23780, A0A2A2TDZ2)
  4-(phosphooxy)-L-threonine + NAD(+) = 3-amino-2-oxopropyl phosphate + CO2 + NADH [RHEA:32275]
